# Pantothenate and CoA biosynthesis - Simiduia litorea
KEGG pathway slio00770
Organism: Simiduia litorea (Prokaryotes > Bacteria > other Gammaproteobacteria > Simiduia)
Genes are placed on KEGG's reference pathway by orthology. The organism may not use every step.
Only part of this genome's gene assignments is listed here.
Class: Metabolism > Metabolism of cofactors and vitamins

Pantothenate biosynthesis, valine/L-aspartate => pantothenate (module M00119, complete in this genome)
1) L-Valine <=> 3-Methyl-2-oxobutanoic acid. L-Valine + 2-Oxoglutarate <=> 3-Methyl-2-oxobutanoic acid + L-Glutamate (R01214, EC 2.6.1.42). Catalysed by branched-chain amino acid aminotransferase: ilvE (R50072_37190).
2) 3-Methyl-2-oxobutanoic acid => 2-Dehydropantoate. 5,10-Methylenetetrahydrofolate + 3-Methyl-2-oxobutanoic acid + H2O <=> Tetrahydrofolate + 2-Dehydropantoate (R01226, EC 2.1.2.11). Catalysed by 3-methyl-2-oxobutanoate hydroxymethyltransferase: panB (R50072_29240).
3) 2-Dehydropantoate <=> (R)-Pantoate. Reaction R02472.
4) New starting compound: L-Aspartate => beta-Alanine. L-Aspartate <=> beta-Alanine + CO2 (R00489, EC 4.1.1.11). Catalysed by aspartate 1-decarboxylase: R50072_03490.
5) (R)-Pantoate + beta-Alanine => Pantothenate. ATP + (R)-Pantoate + beta-Alanine <=> AMP + Diphosphate + Pantothenate (R02473, EC 6.3.2.1). Catalysed by pantoate--beta-alanine ligase: panC (R50072_03480).

Further reactions
Pantetheine 4'-phosphate <=> Dephospho-CoA. ATP + Pantetheine 4'-phosphate <=> Diphosphate + Dephospho-CoA (R03035, EC 2.7.7.3). Catalysed by pantetheine-phosphate adenylyltransferase: coaD (R50072_38810).
Dephospho-CoA => CoA. ATP + Dephospho-CoA <=> ADP + CoA (R00130, EC 2.7.1.24). Catalysed by dephospho-CoA kinase: coaE (R50072_10070).
3-Aminopropanal => beta-Alanine. 3-Aminopropanal + NAD+ + H2O <=> beta-Alanine + NADH + H+ (R00904, EC 1.2.1.3). Catalysed by aldehyde dehydrogenase (NAD+): R50072_25230.
Pantetheine 4'-phosphate <=> Dephospho-CoA. Dephospho-CoA + H2O <=> Pantetheine 4'-phosphate + AMP (R03036, EC 3.6.1.9). Catalysed by nucleoside triphosphate diphosphatase: mazG (R50072_18460).
Pyruvate => (S)-2-Acetolactate. (S)-2-Acetolactate + CO2 <=> 2 Pyruvate (R00226, EC 2.2.1.6). Catalysed by acetolactate synthase I/II/III large subunit: R50072_02090, R50072_03810, R50072_09690, ilvB (R50072_10840), R50072_27450; acetolactate synthase I/III small subunit: ilvN (R50072_09680).
(S)-2-Acetolactate => (R)-2,3-Dihydroxy-3-methylbutanoate. (R)-2,3-Dihydroxy-3-methylbutanoate + NADP+ <=> (S)-2-Acetolactate + NADPH + H+ (R04439, EC 1.1.1.86). Catalysed by ketol-acid reductoisomerase: ilvC (R50072_09670).
(R)-2,3-Dihydroxy-3-methylbutanoate => 3-Methyl-2-oxobutanoic acid. (R)-2,3-Dihydroxy-3-methylbutanoate <=> 3-Methyl-2-oxobutanoic acid + H2O (R04441, EC 4.2.1.9). Catalysed by dihydroxy-acid dehydratase: ilvD (R50072_37260).

Modules complete in this genome
Valine/isoleucine biosynthesis, pyruvate => valine / 2-oxobutanoate => isoleucine (M00019)
Pantothenate biosynthesis, valine/L-aspartate => pantothenate (M00119)
Coenzyme A biosynthesis, pantothenate => CoA (M00120)
